# 929448 targets

Organism: Arabidopsis lyrata
Source: PlantRegMap
Method: promoter motif matches that lie in conserved elements or pass the FunTFBS conservation filter

Targets with a functional binding site (FunTFBS) (63):
320567, 327738, 331550, 332000, 333465, 336050, 344051, 352198, 470081, 471493, 472743, 472744, 473159, 474388, 475189, 475488, 476963, 479057, 479215, 479245, 480865, 481141, 481152, 482183, 482372,
482846, 483324, 483683, 485867, 487306, 487448, 490316, 490436, 490831, 491224, 491382, 491486, 491646, 493620, 495191, 495700, 496924, 497154, 497166, 887477, 897209, 904239, 905653, 908078, 909840,
924910, 926953, 930151, 930748, 931993, 932008, 932206, 935009, 943606, 943869, 945268, 948820, 950270

Targets with a motif in a conserved element (265):
488016, 490969, 946473, 489818, 492309, 939900, 317457, 909505, 481046, 932872, 470550, 888624, 902531, 921003, 939482, 926871, 486377, 929776, 939210, 331786, 939386, 947245, 887599, 483969, 913866,
942719, 945441, 487009, 938484, 482548, 950365, 476296, 475810, 938592, 923651, 932607, 928508, 951505, 921244, 925202, 887794, 493301, 943542, 921259, 924687, 491053, 949390, 496285, 327304, 947904,
493799, 942945, 489409, 945603, 493576, 888770, 492274, 484550, 314037, 933950, 473574, 485023, 924047, 486992, 939745, 919164, 481030, 489848, 333664, 920522, 332994, 482470, 943775, 479182, 919936,
930655, 312599, 316069, 924896, 476570, 483092, 485594, 478183, 929222, 922159, 926848, 495829, 917815, 484344, 944275, 943609, 947487, 918319, 317726, 349127, 491950, 931437, 490399, 927290, 479404,
472972, 487703, 950416, 482594, 905917, 494534, 489410, 924117, 481204, 889865, 949209, 943062, 476200, 494585, 932873, 939865, 481877, 472404, 479639, 326948, 487481, 929425, 890688, 311453, 890214,
491816, 471329, 927902, 470597, 476734, 926567, 922353, 480175, 482783, 927190, 940793, 941476, 928539, 483491, 477837, 485412, 488152, 480508, 928964, 495242, 476038, 899521, 924940, 950087, 487746,
923204, 490508, 325857, 479886, 923657, 491815, 342565, 940652, 932458, 927007, 472677, 936805, 476571, 895488, 495409, 921531, 940670, 471202, 490872, 940794, 908599, 478975, 476933, 939592, 478737,
485893, 933658, 470596, 478217, 487451, 319438, 891234, 474153, 927169, 899620, 944342, 475225, 945520, 485604, 915377, 317848, 496659, 926613, 952276, 316527, 497011, 332601, 922906, 486584, 926527,
484195, 946724, 926296, 928336, 927270, 353917, 312922, 951503, 943791, 926315, 932059, 919476, 950385, 488176, 482011, 483386, 912598, 482315, 935858, 948204, 488471, 486553, 923155, 473768, 950041,
473229, 916479, 930439, 316389, 923649, 896320, 355133, 490579, 485551, 908032, 934124, 471399, 482047, 890595, 494579, 485748, 950366, 312408, 945946, 496546, 490509, 327776, 483603, 496649, 892272,
494617, 482933, 487963, 472218, 928725, 944141, 490619, 475431, 476131, 952468, 481065, 930770, 493122, 936415, 932004
